A KEGG organism pathway
Organism: Candidatus Korarchaeum cryptofilum (Prokaryotes > Archaea > Thermoproteota > Korarchaeum)
Projected from a reference pathway through KEGG orthologs, so not all of it need apply to this organism.
Only part of this genome's gene assignments is listed here.

Reactions:
(Indol-3-yl)acetamide => Indole-3-acetate. (Indol-3-yl)acetamide + H2O <=> Indole-3-acetate + Ammonia (R03096, EC 3.5.1.4). Catalysed by amidase: Kcr_1049.
Acetoacetyl-CoA => Acetyl-CoA. 2 Acetyl-CoA <=> CoA + Acetoacetyl-CoA (R00238, EC 2.3.1.9). Catalysed by acetyl-CoA C-acetyltransferase: Kcr_1039, Kcr_1176.

The pathway described above: Tryptophan metabolism - Candidatus Korarchaeum cryptofilum
KEGG pathway kcr00380
Class: Metabolism > Amino acid metabolism
